Sulfur relay system - Lentibacillus amyloliquefaciens
KEGG pathway lao04122
Organism: Lentibacillus amyloliquefaciens (Prokaryotes > Bacteria > Bacilli > Lentibacillus)
Derived from the reference map by orthology, which does not show that the pathway is active here.
Class: Genetic Information Processing > Folding, sorting and degradation

## Interactions and regulation (reference wiring, genes placed by orthology)
  AOX59_05860 [iscS]/AOX59_06955 [iscS] activates AOX59_11855 [TST]/AOX59_17105 [TST].
  AOX59_05860 [iscS]/AOX59_06955 [iscS] activates AOX59_11175 [tusA].
  AOX59_08575 [moaD] binds AOX59_05370 [moeB].
  AOX59_08575 [moaD] activates AOX59_08580 [MOCS2B].
  AOX59_05860 [iscS]/AOX59_06955 [iscS] activates AOX59_05370 [moeB].
  AOX59_05860 [iscS]/AOX59_06955 [iscS] activates AOX59_06950 [thiI].
  AOX59_06950 [thiI] binds AOX59_02220 [thiF].
  AOX59_02230 [thiS] activates AOX59_02220 [thiF].

## Genes
  AOX59_05860: cysteine desulfurase NifS [K04487; EC 2.8.1.7]
  AOX59_06955: cysteine desulfurase [K04487; EC 2.8.1.7]
  AOX59_11855: 3-mercaptopyruvate sulfurtransferase [K01011; EC 2.8.1.1, 2.8.1.2]
  AOX59_17105: thiosulfate sulfurtransferase [K01011; EC 2.8.1.1, 2.8.1.2]
  AOX59_11175: hypothetical protein [K04085; EC 2.8.1.-]
  AOX59_05855: tRNA(5-methylaminomethyl-2-thiouridylate)-methyltransferase [K00566; EC 2.8.1.13]
  AOX59_08580: molybdenum cofactor biosynthesis protein MoaE [K03635; EC 2.8.1.12]
  AOX59_01070: cyclic pyranopterin phosphate synthase MoaA [K03639; EC 4.1.99.22]
  AOX59_08575: molybdopterin synthase sulfur carrier subunit [K03636]
  AOX59_05370: thiamine biosynthesis protein ThiF [K21029; EC 2.7.7.80]
  AOX59_11265: cyclic pyranopterin monophosphate synthase accessory protein [K03637; EC 4.6.1.17]
  AOX59_06910: molybdenum cofactor biosynthesis protein B [K03638; EC 2.7.7.75]
  AOX59_06950: thiamine biosynthesis protein ThiI [K03151; EC 2.8.1.4]
  AOX59_02230: thiamine biosynthesis protein ThiS [K03154]
  AOX59_02220: thiamine biosynthesis protein MoeB [K03148; EC 2.7.7.73]
